Organism: Salinibacillus xinjiangensis. Proteins placed by automatic annotation (unreviewed entries).

Member: glycine hydroxymethyltransferase (EC 2.1.2.1). Genes: glyA (GH754_07690, A0A6G1X5M6)
  (6R)-5,10-methylene-5,6,7,8-tetrahydrofolate + glycine + H2O = (6S)-5,6,7,8-tetrahydrofolate + L-serine [RHEA:15481]
Member: methylenetetrahydrofolate dehydrogenase (NADP(+)) (EC 1.5.1.5); methenyltetrahydrofolate cyclohydrolase (EC 3.5.4.9). Genes: folD (GH754_17530, A0A6G1XB05)
  (6R)-5,10-methylene-5,6,7,8-tetrahydrofolate + NADP(+) = (6R)-5,10-methenyltetrahydrofolate + NADPH [RHEA:22812]
  (6R)-5,10-methenyltetrahydrofolate + H2O = (6R)-10-formyltetrahydrofolate + H(+) [RHEA:23700]
Member: methenyltetrahydrofolate cyclohydrolase (EC 3.5.4.9); methylenetetrahydrofolate dehydrogenase (NADP(+)) (EC 1.5.1.5). Genes: folD (GH754_09405, A0A6G1X6L5)
  (6R)-5,10-methenyltetrahydrofolate + H2O = (6R)-10-formyltetrahydrofolate + H(+) [RHEA:23700]
  (6R)-5,10-methylene-5,6,7,8-tetrahydrofolate + NADP(+) = (6R)-5,10-methenyltetrahydrofolate + NADPH [RHEA:22812]

Pathway: tetrahydrofolate interconversion (one-carbon metabolism) in Salinibacillus xinjiangensis.
